A KEGG organism pathway
Organism: Streptomyces huasconensis (Prokaryotes > Bacteria > Actinomycetota > Streptomyces)
Projected from a reference pathway through KEGG orthologs, so not all of it need apply to this organism.

[Reaction sequence 1]
Step 1: 3-Phospho-D-glycerate => 3-Phosphonooxypyruvate. 3-Phospho-D-glycerate + NAD+ <=> 3-Phosphonooxypyruvate + NADH + H+ (R01513, EC 1.1.1.95). Catalysed by D-3-phosphoglycerate dehydrogenase / 2-oxoglutarate reductase: serA (J2N69_26280).
Step 2: 3-Phosphonooxypyruvate => O-Phospho-L-serine. O-Phospho-L-serine + 2-Oxoglutarate <=> 3-Phosphonooxypyruvate + L-Glutamate (R04173, EC 2.6.1.52). Catalysed by phosphoserine aminotransferase: serC (J2N69_15880).
Step 3: O-Phospho-L-serine => L-Serine. O-Phospho-L-serine + H2O <=> L-Serine + Orthophosphate (R00582, EC 3.1.3.3). Catalysed by phosphoserine phosphatase: serB (J2N69_07370), J2N69_18365.

[Reaction sequence 2]
Step 1: 5-Amino-6-(1-D-ribitylamino)uracil => 5-Amino-5-(4-hydroxybenzyl)-6-(D-ribitylimino)-5,6-dihydrouracil. 5-Amino-6-(1-D-ribitylamino)uracil + L-Tyrosine + S-Adenosyl-L-methionine <=> 5-Amino-5-(4-hydroxybenzyl)-6-(D-ribitylimino)-5,6-dihydrouracil + Iminoglycine + L-Methionine + 5'-Deoxyadenosine (R12161, EC 2.5.1.147). Catalysed by FO synthase: J2N69_15415.
Step 2: 5-Amino-5-(4-hydroxybenzyl)-6-(D-ribitylimino)-5,6-dihydrouracil => 7,8-Didemethyl-8-hydroxy-5-deazariboflavin. 5-Amino-5-(4-hydroxybenzyl)-6-(D-ribitylimino)-5,6-dihydrouracil + S-Adenosyl-L-methionine <=> 7,8-Didemethyl-8-hydroxy-5-deazariboflavin + Ammonia + L-Methionine + 5'-Deoxyadenosine (R12162, EC 4.3.1.32). Catalysed by FO synthase: J2N69_15415.
Step 3: New starting compound: (2S)-2-Phospholactate => (2S)-Lactyl-2-diphospho-5'-guanosine. (2S)-2-Phospholactate + GTP <=> (2S)-Lactyl-2-diphospho-5'-guanosine + Diphosphate (R09397, EC 2.7.7.68). Catalysed by 2-phospho-L-lactate/phosphoenolpyruvate guanylyltransferase: cofC (J2N69_26640).
Step 4: (2S)-Lactyl-2-diphospho-5'-guanosine + 7,8-Didemethyl-8-hydroxy-5-deazariboflavin => Coenzyme F420-0. 7,8-Didemethyl-8-hydroxy-5-deazariboflavin + (2S)-Lactyl-2-diphospho-5'-guanosine <=> Coenzyme F420-0 + GMP (R09398, EC 2.7.8.28). Catalysed by LPPG:FO 2-phospho-L-lactate transferase: cofD (J2N69_14065).
Step 5: Coenzyme F420-0 => Coenzyme F420-1. Coenzyme F420-0 + GTP + L-Glutamate <=> Coenzyme F420-1 + GDP + Orthophosphate (R09399, EC 6.3.2.31). Catalysed by dehydro coenzyme F420 reductase / coenzyme F420-0:L-glutamate ligase / coenzyme F420-1:gamma-L-glutamate ligase: J2N69_14070.
Step 6: Coenzyme F420-1 => Coenzyme F420. Coenzyme F420-1 + GTP + L-Glutamate <=> Coenzyme F420 + GDP + Orthophosphate (R09400, EC 6.3.2.34). Catalysed by dehydro coenzyme F420 reductase / coenzyme F420-0:L-glutamate ligase / coenzyme F420-1:gamma-L-glutamate ligase: J2N69_14070.

[Reaction sequence 3 (genes listed for only part of it)]
Step 1: Formaldehyde => Glycerone. Reaction R01440. No gene is listed for this step.
Step 2: Glycerone => Glycerone phosphate. ATP + Glycerone <=> ADP + Glycerone phosphate (R01011, EC 2.7.1.29). Catalysed by triose/dihydroxyacetone kinase / FAD-AMP lyase (cyclizing): J2N69_04205.
Step 3: Glycerone phosphate <=> D-Fructose 1,6-bisphosphate. D-Fructose 1,6-bisphosphate <=> Glycerone phosphate + D-Glyceraldehyde 3-phosphate (R01068, EC 4.1.2.13). Catalysed by fructose-bisphosphate aldolase, class II: J2N69_16675, fbaA (J2N69_19585).
Step 4: D-Fructose 1,6-bisphosphate => D-Fructose 6-phosphate. D-Fructose 1,6-bisphosphate + H2O <=> D-Fructose 6-phosphate + Orthophosphate (R00762, EC 3.1.3.11). Catalysed by fructose-1,6-bisphosphatase II: glpX (J2N69_23755).

[Further reactions]
* Glycine => L-Serine. 5,10-Methylenetetrahydrofolate + Glycine + H2O <=> Tetrahydrofolate + L-Serine (R00945, EC 2.1.2.1). Catalysed by glycine hydroxymethyltransferase: J2N69_25435, J2N69_26035, J2N69_22720.
* 2-Phospho-D-glycerate <=> Phosphoenolpyruvate. 2-Phospho-D-glycerate <=> Phosphoenolpyruvate + H2O (R00658, EC 4.2.1.11). Catalysed by enolase 1/2/3: eno (J2N69_14430).
* Phosphoenolpyruvate => Oxaloacetate. Orthophosphate + Oxaloacetate <=> H2O + Phosphoenolpyruvate + CO2 (R00345, EC 4.1.1.31). Catalysed by phosphoenolpyruvate carboxylase: ppc (J2N69_14605).
* Oxaloacetate => (S)-Malate. (S)-Malate + NAD+ <=> Oxaloacetate + NADH + H+ (R00342, EC 1.1.1.37). Catalysed by malate dehydrogenase: J2N69_22605.
* Acetate <=> Acetyl phosphate. ATP + Acetate <=> ADP + Acetyl phosphate (R00315, EC 2.7.2.1). Catalysed by acetate kinase: J2N69_25755.
* Acetyl phosphate <=> Acetyl-CoA. Acetyl-CoA + Orthophosphate <=> CoA + Acetyl phosphate (R00230, EC 2.3.1.8). Catalysed by phosphate acetyltransferase: pta (J2N69_25760).
* Acetate <=> Acetyl-CoA. ATP + Acetate + CoA <=> AMP + Diphosphate + Acetyl-CoA (R00235, EC 6.2.1.1). Catalysed by acetyl-CoA synthetase: acs (J2N69_20215).
* D-Glyceraldehyde 3-phosphate => (5-Formylfuran-3-yl)methyl phosphate. (5-Formylfuran-3-yl)methyl phosphate + Orthophosphate + 2 H2O <=> 2 D-Glyceraldehyde 3-phosphate (R10935, EC 4.2.3.153). Catalysed by (5-formylfuran-3-yl)methyl phosphate synthase: J2N69_35590.
* (2R)-3-Sulfolactate => 3-Sulfopyruvate. (2R)-3-Sulfolactate + NAD+ <=> 3-Sulfopyruvate + NADH + H+ (R07136, EC 1.1.1.37). Catalysed by malate dehydrogenase: J2N69_22605.
* D-Fructose 6-phosphate => D-Fructose 1,6-bisphosphate. ATP + D-Fructose 6-phosphate <=> ADP + D-Fructose 1,6-bisphosphate (R00756, EC 2.7.1.11). Catalysed by ATP-dependent phosphofructokinase / diphosphate-dependent phosphofructokinase: J2N69_25765, J2N69_01830, J2N69_09125.
* L-Serine => 5,10-Methylenetetrahydromethanopterin. L-Serine + 5,6,7,8-Tetrahydromethanopterin <=> 5,10-Methylenetetrahydromethanopterin + Glycine + H2O (R09099, EC 2.1.2.1). Catalysed by glycine hydroxymethyltransferase: J2N69_25435, J2N69_26035, J2N69_22720.
* 2-Phospho-D-glycerate <=> 3-Phospho-D-glycerate (R01518, EC 5.4.2.11). Catalysed by 2,3-bisphosphoglycerate-dependent phosphoglycerate mutase: J2N69_16890; 2,3-bisphosphoglycerate-dependent phosphoglycerate mutase: J2N69_02440.
* Phosphoenolpyruvate => Enolpyruvoyl-2-diphospho-5'-guanosine. Phosphoenolpyruvate + GTP <=> Enolpyruvoyl-2-diphospho-5'-guanosine + Diphosphate (R12646, EC 2.7.7.105). Catalysed by 2-phospho-L-lactate/phosphoenolpyruvate guanylyltransferase: cofC.
* Enolpyruvoyl-2-diphospho-5'-guanosine + 7,8-Didemethyl-8-hydroxy-5-deazariboflavin => Dehydro coenzyme F420-0. Enolpyruvoyl-2-diphospho-5'-guanosine + 7,8-Didemethyl-8-hydroxy-5-deazariboflavin <=> GMP + Dehydro coenzyme F420-0 (R12648, EC 2.7.8.28). Catalysed by LPPG:FO 2-phospho-L-lactate transferase: cofD.
* Dehydro coenzyme F420-0 => Coenzyme F420-0. Coenzyme F420-0 + FMN <=> Dehydro coenzyme F420-0 + Reduced FMN (R12720, EC 1.3.8.17). Catalysed by dehydro coenzyme F420 reductase / coenzyme F420-0:L-glutamate ligase / coenzyme F420-1:gamma-L-glutamate ligase: J2N69_14070.
* S-(Hydroxymethyl)glutathione => S-Formylglutathione. S-(Hydroxymethyl)glutathione + NAD+ <=> S-Formylglutathione + NADH + H+ (R06983, EC 1.1.1.284). Catalysed by S-(hydroxymethyl)glutathione dehydrogenase / alcohol dehydrogenase: J2N69_10175, J2N69_06775.

Name of this pathway: Methane metabolism - Streptomyces huasconensis
KEGG pathway shk00680
Class: Metabolism > Energy metabolism

[Modules complete in this genome]
* Serine biosynthesis, glycerate-3P => serine (M00020)
